A KEGG organism pathway
Organism: Staphylococcus agnetis (Prokaryotes > Bacteria > Bacilli > Staphylococcus)
The steps and any description are KEGG's general ones. This genome's genes are matched to them by orthology.

[Reactions]
* Phenylpyruvate <=> L-Phenylalanine. L-Phenylalanine + 2-Oxoglutarate <=> Phenylpyruvate + L-Glutamate (R00694, EC 2.6.1.9). Catalysed by histidinol-phosphate aminotransferase: EP23_08420, hisC (EP23_12045).
* D-Phenylalanine <=> Phenylpyruvate. D-Phenylalanine + 2-Oxoglutarate <=> Phenylpyruvate + D-Glutamate (R01582, EC 2.6.1.21). Catalysed by D-alanine transaminase: dat (EP23_04520).

This pathway is Phenylalanine metabolism - Staphylococcus agnetis.
KEGG pathway sagq00360
Class: Metabolism > Amino acid metabolism
